Arginine and proline metabolism in Lactococcus lactis subsp cremoris NZ9000
Subsystem of AGORA2 Lactococcus lactis subsp cremoris NZ9000, a genome-scale metabolic model of Lactococcus lactis subsp cremoris NZ9000, version 2.01. It holds 18 reactions and 16 genes.
Reactions are grouped by the subsystem they have in other AGORA2 strains.

reaction | equation | compartment | EC | gene rule | PMID
5DOAN: 5-deoxyadenosine nuclosidase | 5-Deoxyadenosine + H2O → 5-deoxyribose + Adenine | cytoplasm | - | - | -
ACOTA: acetylornithine transaminase | N(2)-acetyl-L-ornithine + 2-Oxoglutarate ⇌ 2-acetamido-5-oxopentanoate + L-glutamate | cytoplasm | 2.6.1.11 | 746361.3.1828_7.peg | -
GLU5K: glutamate 5-kinase | ATP + L-glutamate → ADP + L-Glutamate 5-phosphate | cytoplasm | 2.7.2.11 | 746361.3.908.peg | -
G5SDr: Glutamate-5-semialdehyde dehydrogenase, reversible | L-Glutamate 5-phosphate + H+ + NADPH ⇌ L-Glutamate 5-semialdehyde + NADP+ + phosphate | cytoplasm | 1.2.1.41 | 746361.3.909.peg | -
ORNTAC: ornithine transacetylase | N(2)-acetyl-L-ornithine + L-glutamate ⇌ N-acetyl-L-glutamate(2-) + Ornithine | cytoplasm | 2.3.1.35 | 746361.3.550_17.peg | -
ACGK: acetylglutamate kinase | N-acetyl-L-glutamate(2-) + ATP → N-acetyl-L-gamma-glutamyl phosphate(3-) + ADP | cytoplasm | 2.7.2.8 | 746361.3.1827_19_1.peg | -
ORNCD: ornithine cyclodeaminase | Ornithine → Ammonium + L-proline | cytoplasm | 4.3.1.12 | 746361.3.1189.peg | -
P5CRyr: L-ProlineNADP+ 5-oxidoreductase | NADP+ + L-proline ⇌ 1-Pyrroline-5-carboxylate + 2 H+ + NADPH | cytoplasm | 1.5.1.2 | LLNZ_RS10345 | -
PRO1x: L-ProlineNAD+ 5-Oxidoreductase | NAD+ + L-proline → 1-Pyrroline-5-carboxylate + 2 H+ + NADH | cytoplasm | 1.5.1.2, 1.5.99.8 | LLNZ_RS10345 | -
ORNTA: ornithine transaminase | 2-Oxoglutarate + Ornithine → L-Glutamate 5-semialdehyde + L-glutamate | cytoplasm | 2.6.1.13 | - | -
ADMDC: Adenosylmethionine Decarboxylase | S-Adenosyl-L-methionine + H+ → S-Adenosylmethioninamine + CO2 | cytoplasm | 4.1.1.50 | - | -
ARGDA: Arginine deiminase | L-arginine + H2O → L-citrulline + Ammonium | cytoplasm | 3.5.3.6 | LLNZ_RS11580 | -
CBMKr: Carbamate kinase | ATP + CO2 + Ammonium ⇌ ADP + Carbamoyl phosphate + 2 H+ | cytoplasm | 2.7.2.2 | LLNZ_RS11560 or LLNZ_RS11565 | -
EHGLAT: L-Erythro-4-Hydroxyglutamate:2-Oxoglutarate Aminotransferase | 2-Oxoglutarate + erythro-4-hydroxy-L-glutamate(1-) → 4-hydroxy-2-oxoglutarate(2-) + L-glutamate | cytoplasm | 2.6.1.1 | LLNZ_RS11555 or LLNZ_RS05850 or LLNZ_RS10085 | -
DDPGA: 2-dehydro-3-deoxy-phosphogluconate aldolase | 4-hydroxy-2-oxoglutarate(2-) ⇌ glyoxylate + Pyruvate | cytoplasm | 4.1.2.14 | LLNZ_RS04435 and LLNZ_RS04435 | -
MTAN: methylthioadenosine nucleosidase | 5-Methylthioadenosine + H2O → 5-Methylthio-D-ribose + Adenine | cytoplasm | 3.2.2.16 | LLNZ_RS10325 and LLNZ_RS10325 | -
SPMDAT1: Spermidine acetyltransferase | Acetyl-CoA + Spermidine → N(1)-acetylspermidinium(2+) + CoA + H+ | cytoplasm | 2.3.1.57 | LLNZ_RS04510 | -
SPMDAT2: Spermidine acetyltransferase (N8) | Acetyl-CoA + Spermidine → CoA + H+ + N(8)-acetylspermidinium(2+) | cytoplasm | 2.3.1.57, 2.6.1.29 | LLNZ_RS04510 | -

Genes: 746361.3.1827_19_1.peg, 746361.3.1828_7.peg, LLNZ_RS11580, LLNZ_RS11560, LLNZ_RS11565, LLNZ_RS04435, LLNZ_RS11555, LLNZ_RS05850, LLNZ_RS10085, 746361.3.909.peg, 746361.3.908.peg, LLNZ_RS10325, 746361.3.1189.peg, 746361.3.550_17.peg, LLNZ_RS10345, LLNZ_RS04510